Organism: Ottowia beijingensis. Proteins placed by automatic annotation (unreviewed entries).

Member: methylenetetrahydrofolate reductase (NADH) (EC 1.5.1.54); methylenetetrahydrofolate reductase [NAD(P)H] (EC 1.5.1.20). Genes: metF (H0I39_12470, A0A853IYK4)
  (6S)-5-methyl-5,6,7,8-tetrahydrofolate + NAD(+) = (6R)-5,10-methylene-5,6,7,8-tetrahydrofolate + NADH + H(+) [RHEA:19821]
Member: methylenetetrahydrofolate dehydrogenase (NADP(+)) (EC 1.5.1.5); methenyltetrahydrofolate cyclohydrolase (EC 3.5.4.9). Genes: folD (H0I39_18160, A0A853IZ16)
  (6R)-5,10-methylene-5,6,7,8-tetrahydrofolate + NADP(+) = (6R)-5,10-methenyltetrahydrofolate + NADPH [RHEA:22812]
  (6R)-5,10-methenyltetrahydrofolate + H2O = (6R)-10-formyltetrahydrofolate + H(+) [RHEA:23700]

Pathway: tetrahydrofolate interconversion (one-carbon metabolism) in Ottowia beijingensis.
